Fructose and mannose metabolism - Micromonas pusilla
KEGG pathway mpp00051
Organism: Micromonas pusilla (Eukaryotes > Plants > Green algae > Mamiellophyceae)
Genes are placed on KEGG's reference pathway by orthology. The organism may not use every step.
Class: Metabolism > Carbohydrate metabolism

## GDP-L-Fuc biosynthesis, GDP-Man => GDP-L-Fuc (module M01016, complete in this genome)
Step 1: GDP-mannose => GDP-4-dehydro-6-deoxy-D-mannose. GDP-mannose <=> GDP-4-dehydro-6-deoxy-D-mannose + H2O (R00888, EC 4.2.1.47). Catalysed by GDPmannose 4,6-dehydratase: MICPUCDRAFT_53634.
Step 2: GDP-4-dehydro-6-deoxy-D-mannose => GDP-L-fucose. GDP-L-fucose + NADP+ <=> GDP-4-dehydro-6-deoxy-D-mannose + NADPH + H+ (R05692, EC 1.1.1.271). Catalysed by GDP-L-fucose synthase: MICPUCDRAFT_60606.

## GDP-Man biosynthesis, Fru-6P => GDP-Man (module M01000, partly present)
Step 1: D-Fructose 6-phosphate <=> D-Mannose 6-phosphate. D-Mannose 6-phosphate <=> D-Fructose 6-phosphate (R00772, EC 5.3.1.8). Catalysed by mannose-6-phosphate isomerase: MICPUCDRAFT_27865.
Step 2: D-Mannose 6-phosphate <=> D-Mannose 1-phosphate (R01818, EC 5.4.2.8). Catalysed by phosphomannomutase: MICPUCDRAFT_13873.
Step 3: D-Mannose 1-phosphate => GDP-mannose. Reaction R00885. No gene is listed for this step.

## Further reactions
* D-Fructose => D-Fructose 6-phosphate. ATP + D-Fructose <=> ADP + D-Fructose 6-phosphate (R00760, EC 2.7.1.4). Catalysed by fructokinase: MICPUCDRAFT_46426.
* D-Fructose 6-phosphate => D-Fructose 1,6-bisphosphate. ATP + D-Fructose 6-phosphate <=> ADP + D-Fructose 1,6-bisphosphate (R00756, EC 2.7.1.11). Catalysed by 6-phosphofructokinase 1: MICPUCDRAFT_23815, PFK (MICPUCDRAFT_53485).
* D-Fructose 1,6-bisphosphate => D-Fructose 6-phosphate. D-Fructose 1,6-bisphosphate + H2O <=> D-Fructose 6-phosphate + Orthophosphate (R00762, EC 3.1.3.11). Catalysed by fructose-1,6-bisphosphatase I: FBPASE_3 (MICPUCDRAFT_14054), FBPASE_2 (MICPUCDRAFT_14601), FBPASE_1 (MICPUCDRAFT_48988).
* D-Fructose 1,6-bisphosphate <=> D-Glyceraldehyde 3-phosphate. D-Fructose 1,6-bisphosphate <=> Glycerone phosphate + D-Glyceraldehyde 3-phosphate (R01068, EC 4.1.2.13). Catalysed by fructose-bisphosphate aldolase, class I: MICPUCDRAFT_27367, MICPUCDRAFT_45108; fructose-bisphosphate aldolase, class II: MICPUCDRAFT_49399.
* D-Glyceraldehyde 3-phosphate <=> Glycerone phosphate (R01015, EC 5.3.1.1). Catalysed by triosephosphate isomerase (TIM): MICPUCDRAFT_34435, MICPUCDRAFT_46562.
* D-Fructose 1-phosphate <=> Glycerone phosphate + D-Glyceraldehyde (R02568, EC 4.1.2.13). Catalysed by fructose-bisphosphate aldolase, class I: MICPUCDRAFT_27367, MICPUCDRAFT_45108; fructose-bisphosphate aldolase, class II: MICPUCDRAFT_49399.
* 1,4-beta-D-Mannan => D-Mannose. 1,4-beta-D-Mannan + (n-1) H2O <=> n D-Mannose (R01332, EC 3.2.1.78). Catalysed by mannan endo-1,4-beta-mannosidase: MICPUCDRAFT_15943, MICPUCDRAFT_31367, MICPUCDRAFT_3588, MICPUCDRAFT_3730.
* L-Fucose 1-phosphate <=> GDP-L-fucose. GTP + L-Fucose 1-phosphate <=> Diphosphate + GDP-L-fucose (R01951, EC 2.7.7.30). Catalysed by fucose-1-phosphate guanylyltransferase: MICPUCDRAFT_57615.

## Modules complete in this genome
* GDP-L-Fuc biosynthesis, GDP-Man => GDP-L-Fuc (M01016)
